Breast cancer - Gracilinanus agilis (agile gracile opossum)
KEGG pathway gas05224
Organism: Gracilinanus agilis (agile gracile opossum) (Eukaryotes > Animals > Mammals > Didelphimorphia)
Genes are placed on KEGG's reference pathway by orthology. The organism may not use every step.
Class: Human Diseases > Cancer: specific types

Interactions and regulation (reference wiring, genes placed by orthology):
  Key: -> activation, -| inhibition, => induced expression, =| repressed expression, --- binding, -+- dissociation, ..> indirect effect, -/- lost interaction, ... state change.
  Estradiol-17beta --- the complex of NCOA1/NCOA3 + FOS/JUN/SP1 + ESR1/ESR2
  ESR1/ESR2 => MYC
  Estradiol-17beta --- ESR1/ESR2
  Progesterone --- PGR
  Estradiol-17beta --- the complex of NCOA1/NCOA3 + ESR1/ESR2
  Progesterone --- the complex of PGR + NCOA1/NCOA3
  FGF1 group (FGF1, FGF2, FGF10, FGF22, FGF18, FGF17, FGF8, FGF7, FGF9, FGF6, FGF3, FGF5, FGF20, FGF16, FGF19, FGF21, FGF23, 123255090 [FGF]) -> FGFR1
  FGFR1 -> SHC1 group (SHC1, SHC2, SHC3, SHC4); PIK3CD group (PIK3CD, PIK3CB, PIK3CA, PIK3R1, 123256513 [PIK3R1_2_3], 123256515 [PIK3R1_2_3])
  SHC1 group -> GRB2
  GRB2 -> SOS2/SOS1
  SOS2/SOS1 -> KRAS group (KRAS, NRAS, 123251828 [KRAS], 123232515 [NRAS])
  KRAS group -> ARAF/BRAF/RAF1
  ARAF/BRAF/RAF1 -> MAP2K1/MAP2K2 (phosphorylation)
  MAP2K1/MAP2K2 -> MAPK3/MAPK1 (phosphorylation)
  PIK3CD group -> Phosphatidylinositol-3,4,5-trisphosphate
  Phosphatidylinositol-3,4,5-trisphosphate -> AKT1/AKT2/AKT3
  AKT1/AKT2/AKT3 -> MTOR (indirect effect)
  MTOR -> RPS6KB1/RPS6KB2
  ERBB2 -> SHC1 group; PIK3CD group
  PTEN -| Phosphatidylinositol-3,4,5-trisphosphate (dephosphorylation)
  PGR => WNT1/WNT4; TNFSF11
  IGF1 -> IGF1R
  IGF1R -> SHC1 group; PIK3CD group
  EGF -> EGFR
  EGFR -> SHC1 group; PIK3CD group
  TP53 -/- CDKN1A; GADD45B/GADD45G/GADD45A; BAX; BAK1; DDB2/123253673 [DDB2]; POLK
  CDK4/CDK6 phosphorylates RB1
  RB1 -+- E2F1/E2F3
  JAG1/JAG2 -> NOTCH1/NOTCH2/NOTCH4
  NOTCH1/NOTCH2/NOTCH4 => ERBB2; HES4 group (HES4, HES5, 123255631 [HES1], 123238879 [HES5]); HEY1/HEYL/HEY2; FLT4
  HES4 group => CDKN1A; MYC; NFKB2; ERBB2
  HEY1/HEYL/HEY2 => CDKN1A; MYC; NFKB2; ERBB2
  KIT -> SHC1 group; PIK3CD group
  DLL4/DLL3/DLL1 -> NOTCH1/NOTCH2/NOTCH4
  WNT2B group (WNT2B, WNT2, WNT3, WNT3A, WNT4, WNT5A, WNT5B, WNT6, WNT7A, WNT7B, WNT8A, WNT8B, WNT9B, WNT9A, WNT10A, WNT10B, WNT11, WNT16, WNT1) -> the complex of LRP6/LRP5 + FZD7 group (FZD7, FZD1, FZD2, FZD3, FZD4, FZD5, FZD8, FZD6, FZD9, FZD10, 123233407 [FZD3])
  FZD7 group -> DVL1/DVL2/DVL3
  DVL1/DVL2/DVL3 -| GSK3B
  GSK3B -| CTNNB1 (phosphorylation)
  GSK3B --- AXIN1/AXIN2
  AXIN1/AXIN2 --- APC/APC2
  CTNNB1 --- CSNK1A1 group (CSNK1A1, 123240010 [CSNK1A], 123251578 [CSNK1A], 123253662 [CSNK1A], 123253670 [CSNK1A], 123253674 [CSNK1A], 123253910 [CSNK1A], 123254116 [CSNK1A], 123255769 [CSNK1A])
  CTNNB1 -> TCF7/TCF7L1/TCF7L2
  TCF7/TCF7L1/TCF7L2 => MYC
  123234296 [FRAT1]/123234297 [FRAT2] --- DVL1/DVL2/DVL3

Genes:
  WNT2B (123247175): protein Wnt-2b [K00182]
  WNT2 (123249353): protein Wnt-2 [K00182]
  WNT3 (123247288): proto-oncogene Wnt-3 [K00312]
  WNT3A (123247916): protein Wnt-3a [K00312]
  WNT4 (123241007): protein Wnt-4 [K00408]
  WNT5A (123246628): protein Wnt-5a [K00444]
  WNT5B (123248652): protein Wnt-5b [K00444]
  WNT6 (123241934): protein Wnt-6 [K00445]
  WNT7A (123230733): protein Wnt-7a [K00572]
  WNT7B (123249395): protein Wnt-7b [K00572]
  WNT8A (123235661): protein Wnt-8a [K00714]
  WNT8B (123236479): protein Wnt-8b [K00714]
  PIK3CD (123240288): phosphatidylinositol 4,5-bisphosphate 3-kinase catalytic subunit delta isoform [K00922; EC 2.7.1.153]
  PIK3CB (123242322): phosphatidylinositol 4,5-bisphosphate 3-kinase catalytic subunit beta isoform isoform X1 [K00922; EC 2.7.1.153]
  PIK3CA (123242831): phosphatidylinositol 4,5-bisphosphate 3-kinase catalytic subunit alpha isoform [K00922; EC 2.7.1.153]
  WNT9B (123245481): LOW QUALITY PROTEIN: protein Wnt-9b [K01064]
  WNT9A (123247924): protein Wnt-9a [K01064]
  PTEN (123233053): phosphatidylinositol 3,4,5-trisphosphate 3-phosphatase and dual-specificity protein phosphatase PTEN [K01110; EC 3.1.3.16, 3.1.3.48, 3.1.3.67]
  WNT10A (123240153): protein Wnt-10a [K01357]
  WNT10B (123250246): protein Wnt-10b [K01357]
  WNT11 (123241223): protein Wnt-11 [K01384]
  WNT16 (123249618): protein Wnt-16 [K01558]
  APC (123235937): adenomatous polyposis coli protein [K02085]
  APC2 (123256777): adenomatous polyposis coli protein 2 [K02085]
  CDK4 (123251284): cyclin-dependent kinase 4 [K02089; EC 2.7.11.22]
  CDK6 (123249650): cyclin-dependent kinase 6 [K02091; EC 2.7.11.22]
  CTNNB1 (123250437): catenin beta-1 [K02105]
  AXIN1 (123231357): axin-1 isoform X1 [K02157]
  BAX (123242888): apoptosis regulator BAX isoform X1 [K02159]
  FZD2 (123245351): frizzled-2 [K02235]
  FZD3 (123233406): frizzled-3 [K02329]
  123233407: frizzled 3 [K02329]
  DVL1 (123240119): segment polarity protein dishevelled homolog DVL-1 isoform X1 [K02353]
  DVL2 (123244461): segment polarity protein dishevelled homolog DVL-2 isoform X1 [K02353]
  DVL3 (123244708): segment polarity protein dishevelled homolog DVL-3 isoform X1 [K02353]
  FZD4 (123238807): frizzled-4 [K02354]
  FZD5 (123240104): frizzled-5 [K02375]
  FZD8 (123248970): frizzled-8 [K02375]
  FZD6 (123231917): frizzled-6 [K02376]
  FZD7 (123240083): frizzled-7 [K02432]
  FZD1 (123249797): frizzled-1 [K02432]
  NOTCH1 (123235183): Notch 1 [K02599]
  TCF7 (123237636): transcription factor 7 [K02620]
  PIK3R1 (123236876): phosphatidylinositol 3-kinase regulatory subunit alpha isoform X1 [K02649]
  123256513: phosphoinositide-3-kinase regulatory subunit alpha/beta/delta [K02649]
  123256515: phosphoinositide-3-kinase regulatory subunit alpha/beta/delta [K02649]
  FZD9 (123247520): frizzled-9 [K02842]
  FZD10 (123255006): frizzled-10 [K02842]
  LRP6 (123250623): low-density lipoprotein receptor-related protein 6 [K03068]
  LRP5 (123252818): low-density lipoprotein receptor-related protein 5 [K03068]
  123234296: frequently rearranged in advanced T-cell lymphomas 1 [K03069]
  GSK3B (123242376): glycogen synthase kinase-3 beta isoform X1 [K03083; EC 2.7.11.26]
  123234297: frequently rearranged in advanced T-cell lymphomas 2 [K03096]
  SOS2 (123233974): son of sevenless homolog 2 [K03099]
  SOS1 (123236829): son of sevenless homolog 1 isoform X1 [K03099]
  WNT1 (123250610): LOW QUALITY PROTEIN: proto-oncogene Wnt-1 [K03209]
  POLK (123236709): DNA polymerase kappa [K03511; EC 2.7.7.7]
  EGF (123253141): pro-epidermal growth factor isoform X1 [K04357]
  FGF10 (123231489): fibroblast growth factor 10 [K04358]
  FGF22 (123232273): fibroblast growth factor 22 [K04358]
  FGF18 (123233788): fibroblast growth factor 18 [K04358]
  FGF17 (123234833): fibroblast growth factor 17 isoform X1 [K04358]
  FGF8 (123236241): fibroblast growth factor 8 isoform X1 [K04358]
  FGF7 (123237952): fibroblast growth factor 7 [K04358]
  FGF9 (123240604): fibroblast growth factor 9 [K04358]
  FGF6 (123249682): fibroblast growth factor 6 [K04358]
  FGF3 (123250969): fibroblast growth factor 3 [K04358]
  FGF5 (123251933): fibroblast growth factor 5 [K04358]
  FGF20 (123252000): fibroblast growth factor 20 [K04358]
  FGF16 (123253639): fibroblast growth factor 16 [K04358]
  123255090: fibroblast growth factor 4-like [K04358]
  EGFR (123247456): epidermal growth factor receptor [K04361; EC 2.7.10.1]
  FGFR1 (123236988): fibroblast growth factor receptor 1 isoform X1 [K04362; EC 2.7.10.1]
  GRB2 (123245523): growth factor receptor-bound protein 2 [K04364]
  BRAF (123249501): serine/threonine-protein kinase B-raf isoform X1 [K04365; EC 2.7.11.1]
  RAF1 (123239466): RAF proto-oncogene serine/threonine-protein kinase isoform X1 [K04366; EC 2.7.11.1]
  MAP2K1 (123238040): dual specificity mitogen-activated protein kinase kinase 1 [K04368; EC 2.7.12.2]
  MAP2K2 (123243007): dual specificity mitogen-activated protein kinase kinase 2 [K04369; EC 2.7.12.2]
  MAPK3 (123230857): mitogen-activated protein kinase 3 [K04371; EC 2.7.11.24]
  MAPK1 (123245714): mitogen-activated protein kinase 1 isoform X1 [K04371; EC 2.7.11.24]
  MYC (123241543): myc proto-oncogene protein [K04377]
  FOS (123237804): proto-oncogene c-Fos [K04379]
  AXIN2 (123247857): axin-2 [K04385]
  GADD45B (123232226): growth arrest and DNA damage-inducible protein GADD45 beta [K04402]
  GADD45G (123251065): growth arrest and DNA damage-inducible protein GADD45 gamma [K04402]
  GADD45A (123255768): growth arrest and DNA damage-inducible protein GADD45 alpha isoform X1 [K04402]
  JUN (123247656): transcription factor AP-1 isoform X1 [K04448]
  TP53 (123244534): cellular tumor antigen p53 [K04451]
  AKT1 (123237620): RAC-alpha serine/threonine-protein kinase [K04456; EC 2.7.11.1]
  AKT2 (123242998): RAC-beta serine/threonine-protein kinase isoform X1 [K04456; EC 2.7.11.1]
  AKT3 (123247425): RAC-gamma serine/threonine-protein kinase [K04456; EC 2.7.11.1]
  NFKB2 (123236247): nuclear factor NF-kappa-B p100 subunit [K04469]
  TCF7L1 (123233138): transcription factor 7-like 1 [K04490]
  TCF7L2 (123238173): transcription factor 7-like 2 isoform X1 [K04491]
  SP1 (123250447): transcription factor Sp1 [K04684]
  RPS6KB1 (123245982): ribosomal protein S6 kinase beta-1 isoform X1 [K04688; EC 2.7.11.1]
  RPS6KB2 (123252917): ribosomal protein S6 kinase beta-2 [K04688; EC 2.7.11.1]
  ERBB2 (123245551): receptor tyrosine-protein kinase erbB-2 isoform X1 [K05083; EC 2.7.10.1]
  IGF1R (123238083): insulin-like growth factor 1 receptor [K05087; EC 2.7.10.1]
  KIT (123252398): mast/stem cell growth factor receptor Kit [K05091; EC 2.7.10.1]
  FLT4 (123233760): vascular endothelial growth factor receptor 3 [K05097; EC 2.7.10.1]
  IGF1 (123250427): insulin-like growth factor I isoform X1 [K05459]
  TNFSF11 (123240037): tumor necrosis factor ligand superfamily member 11 [K05473]
  DLL4 (123237909): delta [K06051]
  DLL3 (123240894): delta [K06051]
  DLL1 (123247026): delta [K06051]
  JAG1 (123233373): protein jagged-1 [K06052]
  HES4 (123240915): hairy and enhancer of split 1 [K06054]
  123255631: hairy and enhancer of split 1 [K06054]
  123238879: hairy and enhancer of split 5 [K06055]
  HES5 (123243056): hairy and enhancer of split 5 [K06055]
  SHC1 (123244440): SHC-transforming protein 1 isoform X1 [K06279]
  RB1 (123240551): retinoblastoma-associated protein [K06618]
  E2F3 (123240067): transcription factor E2F3 [K06620]
  CDKN1A (123243800): cyclin-dependent kinase inhibitor 1 [K06625]
  MTOR (123240305): serine/threonine-protein kinase mTOR [K07203; EC 2.7.11.1]
  KRAS (123248684): GTPase KRas isoform X1 [K07827]
  123251828: GTPase KRas [K07827]
  123232515: GTPase NRas-like [K07828]
  NRAS (123247194): GTPase NRas [K07828]
  ESR1 (123243675): estrogen receptor isoform X1 [K08550]
  ESR2 (123235797): estrogen receptor beta isoform X1 [K08551]
  PGR (123238978): progesterone receptor [K08556]
  BRCA2 (123238851): breast cancer 2 susceptibility protein [K08775]
  ARAF (123253593): serine/threonine-protein kinase A-Raf isoform X1 [K08845; EC 2.7.11.1]
  CSNK1A1 (123237533): casein kinase I isoform X1 [K08957; EC 2.7.11.1]
  123240010: casein kinase I-like [K08957; EC 2.7.11.1]
  123251578: casein kinase I-like [K08957; EC 2.7.11.1]
  123253662: casein kinase I-like [K08957; EC 2.7.11.1]
  123253670: casein kinase I-like [K08957; EC 2.7.11.1]
  123253674: casein kinase I-like [K08957; EC 2.7.11.1]
  123253910: casein kinase I-like [K08957; EC 2.7.11.1]
  123254116: casein kinase I-like [K08957; EC 2.7.11.1]
  123255769: casein kinase I-like [K08957; EC 2.7.11.1]
  HEY1 (123231653): hairy and enhancer of split related with YRPW motif [K09091]
  HEYL (123241069): hairy and enhancer of split related with YRPW motif [K09091]
  HEY2 (123245548): hairy and enhancer of split related with YRPW motif [K09091]
  NCOA1 (123237098): nuclear receptor coactivator 1 [K09101; EC 2.3.1.48]
  DDB2 (123253069): DNA damage-binding protein 2 [K10140]
  123253673: DNA damage-binding protein 2 [K10140]
  BRCA1 (123245322): breast cancer type 1 susceptibility protein [K10605; EC 2.3.2.27]
  NCOA3 (123237123): nuclear receptor coactivator 3 [K11256; EC 2.3.1.48]
  BAK1 (123243961): bcl-2 homologous antagonist/killer [K14021]
  SHC2 (123256803): SHC-transforming protein 2 [K17447]
  SHC3 (123231336): LOW QUALITY PROTEIN: SHC-transforming protein 3 [K17448]
  SHC4 (123234105): SHC-transforming protein 4 [K17449]
  E2F1 (123235468): transcription factor E2F1 [K17454]
  FGF1 (123235626): fibroblast growth factor 1 isoform X1 [K18496]
  FGF2 (123251436): LOW QUALITY PROTEIN: fibroblast growth factor 2 [K18497]
  NOTCH2 (123244202): Notch 2 [K20994]
  NOTCH4 (123245175): Notch 4 [K20996]
  JAG2 (123237664): jagged-2 [K21635]
  FGF23 (123250048): fibroblast growth factor 23 [K22428]
  FGF21 (123256030): fibroblast growth factor 21 isoform X1 [K22429]
  FGF19 (123251095): fibroblast growth factor 19 [K22603]
